Galactose metabolism in Gallaecimonas xiamenensis 3-C-1

Class: Carbohydrate metabolism. Proteins placed by automatic annotation (unreviewed entries).

Member: UDP-glucose 4-epimerase (EC 5.1.3.2). Genes: B3C1_06779 (K2KDH2)
  UDP-alpha-D-glucose = UDP-alpha-D-galactose [RHEA:22168]
